Citrate cycle (TCA cycle) - Alicyclobacillus curvatus
KEGG pathway acur00020
Organism: Alicyclobacillus curvatus (Prokaryotes > Bacteria > Bacilli > Alicyclobacillus)
Genes are placed on KEGG's reference pathway by orthology. The organism may not use every step.
Class: Metabolism > Carbohydrate metabolism

The citrate cycle (TCA cycle, Krebs cycle) is an important aerobic pathway for the final steps of the oxidation of carbohydrates and fatty acids. The cycle starts with acetyl-CoA, the activated form of acetate, derived from glycolysis and pyruvate oxidation for carbohydrates and from beta oxidation of fatty acids. The two-carbon acetyl group in acetyl-CoA is transferred to the four-carbon compound of oxaloacetate to form the six-carbon compound of citrate. In a series of reactions two carbons in citrate are oxidized to CO2 and the reaction pathway supplies NADH for use in the oxidative phosphorylation and other metabolic processes. The pathway also supplies important precursor metabolites including 2-oxoglutarate. At the end of the cycle the remaining four-carbon part is transformed back to oxaloacetate. According to the genome sequence data, many organisms seem to lack genes for the full cycle, but contain genes for specific segments.

Citrate cycle (TCA cycle, Krebs cycle) (module M00009, complete in this genome):
1) Acetyl-CoA + Oxaloacetate <=> Citrate. Citrate + CoA <=> Acetyl-CoA + H2O + Oxaloacetate (R00351, EC 2.3.3.1, 2.3.3.5). Catalysed by citrate synthase: JZ785_00070, JZ785_26200; 2-methylcitrate synthase: JZ785_26855.
2) Citrate <=> Isocitrate. Citrate <=> cis-Aconitate + H2O (R01325, EC 4.2.1.3). Catalysed by aconitate hydratase A / 2-methylisocitrate dehydratase: acnA (JZ785_12355). Then: Isocitrate <=> cis-Aconitate + H2O (R01900, EC 4.2.1.3). Catalysed by aconitate hydratase A / 2-methylisocitrate dehydratase: acnA. Alternatively: Citrate <=> Isocitrate (R01324, EC 4.2.1.3). Catalysed by aconitate hydratase A / 2-methylisocitrate dehydratase: acnA.
3) Isocitrate => 2-Oxoglutarate. Isocitrate + NADP+ <=> Oxalosuccinate + NADPH + H+ (R01899, EC 1.1.1.42). Catalysed by isocitrate dehydrogenase: icd (JZ785_24970). Then: Oxalosuccinate <=> 2-Oxoglutarate + CO2 (R00268, EC 1.1.1.42). Catalysed by isocitrate dehydrogenase: icd. Alternatively: Isocitrate + NADP+ <=> 2-Oxoglutarate + CO2 + NADPH + H+ (R00267, EC 1.1.1.42). Catalysed by isocitrate dehydrogenase: icd. Alternatively: Isocitrate + NAD+ <=> 2-Oxoglutarate + CO2 + NADH + H+ (R00709, EC 1.1.1.41). Catalysed by isocitrate dehydrogenase (NAD+): JZ785_15080.
4) 2-Oxoglutarate + Enzyme N6-(lipoyl)lysine => [Dihydrolipoyllysine-residue succinyltransferase] S-succinyldihydrolipoyllysine. 2-Oxoglutarate + Thiamin diphosphate <=> 3-Carboxy-1-hydroxypropyl-ThPP + CO2 (R00621, EC 1.2.4.2). Catalysed by 2-oxoglutarate dehydrogenase E1 component: JZ785_06030. Then: 3-Carboxy-1-hydroxypropyl-ThPP + Enzyme N6-(lipoyl)lysine <=> [Dihydrolipoyllysine-residue succinyltransferase] S-succinyldihydrolipoyllysine + Thiamin diphosphate (R03316, EC 1.2.4.2). Catalysed by 2-oxoglutarate dehydrogenase E1 component: JZ785_06030. Alternatively: 2-Oxoglutarate + Enzyme N6-(lipoyl)lysine <=> [Dihydrolipoyllysine-residue succinyltransferase] S-succinyldihydrolipoyllysine + CO2 (R01700, EC 1.2.4.2). Catalysed by 2-oxoglutarate dehydrogenase E1 component: JZ785_06030.
5) [Dihydrolipoyllysine-residue succinyltransferase] S-succinyldihydrolipoyllysine <=> Succinyl-CoA + Enzyme N6-(dihydrolipoyl)lysine. Succinyl-CoA + Enzyme N6-(dihydrolipoyl)lysine <=> CoA + [Dihydrolipoyllysine-residue succinyltransferase] S-succinyldihydrolipoyllysine (R02570, EC 2.3.1.61). Catalysed by 2-oxoglutarate dehydrogenase E2 component (dihydrolipoamide succinyltransferase): odhB (JZ785_06035).
6) Enzyme N6-(dihydrolipoyl)lysine <=> Enzyme N6-(lipoyl)lysine. Enzyme N6-(dihydrolipoyl)lysine + NAD+ <=> Enzyme N6-(lipoyl)lysine + NADH + H+ (R07618, EC 1.8.1.4). Catalysed by dihydrolipoyl dehydrogenase: lpdA (JZ785_05785), lpdA (JZ785_15055).
* Alternative to steps 4-5: 2-Oxoglutarate <=> Succinyl-CoA. 2 Reduced ferredoxin + Succinyl-CoA + CO2 + 2 H+ <=> 2 Oxidized ferredoxin + 2-Oxoglutarate + CoA (R01197, EC 1.2.7.11, 1.2.7.3). Catalysed by 2-oxoglutarate/2-oxoacid ferredoxin oxidoreductase subunit alpha: JZ785_10690, JZ785_14690, JZ785_17745; 2-oxoglutarate/2-oxoacid ferredoxin oxidoreductase subunit beta: JZ785_10695, JZ785_14685, JZ785_17740; 2-oxoglutarate ferredoxin oxidoreductase subunit delta: JZ785_17750; 2-oxoglutarate ferredoxin oxidoreductase subunit gamma: JZ785_17735.
7) Succinyl-CoA <=> Succinate. ATP + Succinate + CoA <=> ADP + Orthophosphate + Succinyl-CoA (R00405, EC 6.2.1.5). Catalysed by succinyl-CoA synthetase alpha subunit: sucD (JZ785_08250); succinyl-CoA synthetase beta subunit: sucC (JZ785_08255). Alternatively: Succinyl-CoA + Acetate <=> Acetyl-CoA + Succinate (R10343, EC 2.8.3.18). Catalysed by succinyl-CoA:acetate CoA-transferase: JZ785_14680, JZ785_15950.
8) Succinate <=> Fumarate. Quinone + Succinate <=> Hydroquinone + Fumarate (R02164, EC 1.3.5.1). Catalysed by succinate dehydrogenase flavoprotein subunit: JZ785_12675, JZ785_13350; succinate dehydrogenase flavoprotein subunit: sdhA (JZ785_05150); succinate dehydrogenase iron-sulfur subunit: sdhB (JZ785_05155); succinate dehydrogenase cytochrome b subunit: JZ785_05145; succinate dehydrogenase iron-sulfur subunit: JZ785_12670, JZ785_13345; succinate dehydrogenase subunit C: JZ785_12680, JZ785_13355.
9) Fumarate <=> (S)-Malate. (S)-Malate <=> Fumarate + H2O (R01082, EC 4.2.1.2). Catalysed by fumarate hydratase, class I: JZ785_13940; fumarate hydratase, class II: JZ785_11660.
10) (S)-Malate => Oxaloacetate. (S)-Malate + NAD+ <=> Oxaloacetate + NADH + H+ (R00342, EC 1.1.1.37). Catalysed by malate dehydrogenase: mdh (JZ785_24975). Alternatively: (S)-Malate + Quinone <=> Oxaloacetate + Hydroquinone (R00361, EC 1.1.5.4). Catalysed by malate dehydrogenase (quinone): JZ785_23050.

Pyruvate oxidation, pyruvate => acetyl-CoA (module M00307, complete in this genome):
1) Pyruvate + Thiamin diphosphate => 2-(alpha-Hydroxyethyl)thiamine diphosphate. Pyruvate + Thiamin diphosphate <=> 2-(alpha-Hydroxyethyl)thiamine diphosphate + CO2 (R00014, EC 1.2.4.1). Catalysed by pyruvate dehydrogenase E1 component subunit alpha: pdhA (JZ785_15040), pdhA (JZ785_22065), pdhA (JZ785_24660); pyruvate dehydrogenase E1 component subunit beta: JZ785_15045, JZ785_22070, JZ785_24665.
2) 2-(alpha-Hydroxyethyl)thiamine diphosphate + Enzyme N6-(lipoyl)lysine <=> [Dihydrolipoyllysine-residue acetyltransferase] S-acetyldihydrolipoyllysine + Thiamin diphosphate (R03270, EC 1.2.4.1). Catalysed by pyruvate dehydrogenase E1 component subunit alpha: pdhA; pyruvate dehydrogenase E1 component subunit beta: JZ785_15045, JZ785_22070, JZ785_24665.
3) [Dihydrolipoyllysine-residue acetyltransferase] S-acetyldihydrolipoyllysine <=> Acetyl-CoA + Enzyme N6-(dihydrolipoyl)lysine. Acetyl-CoA + Enzyme N6-(dihydrolipoyl)lysine <=> CoA + [Dihydrolipoyllysine-residue acetyltransferase] S-acetyldihydrolipoyllysine (R02569, EC 2.3.1.12). Catalysed by pyruvate dehydrogenase E2 component (dihydrolipoyllysine-residue acetyltransferase): JZ785_06870, JZ785_15050, JZ785_22075, JZ785_24670.
* Alternative to steps 1-3: Pyruvate => Acetyl-CoA. Pyruvate + CoA + NAD+ <=> Acetyl-CoA + CO2 + NADH + H+ (R00209, EC 1.2.1.104). Catalysed by pyruvate dehydrogenase E1 component subunit alpha: pdhA; pyruvate dehydrogenase E1 component subunit beta: JZ785_15045, JZ785_22070, JZ785_24665; dihydrolipoyl dehydrogenase: lpdA; pyruvate dehydrogenase E2 component (dihydrolipoyllysine-residue acetyltransferase): JZ785_06870, JZ785_15050, JZ785_22075, JZ785_24670. Alternatively: 2 Reduced ferredoxin + Acetyl-CoA + CO2 + 2 H+ <=> 2 Oxidized ferredoxin + Pyruvate + CoA (R01196, EC 1.2.7.1, 1.2.7.11). Catalysed by pyruvate ferredoxin oxidoreductase alpha subunit: JZ785_09220; pyruvate ferredoxin oxidoreductase gamma subunit: JZ785_09225; 2-oxoglutarate/2-oxoacid ferredoxin oxidoreductase subunit alpha: JZ785_10690, JZ785_14690, JZ785_17745; 2-oxoglutarate/2-oxoacid ferredoxin oxidoreductase subunit beta: JZ785_10695, JZ785_14685, JZ785_17740.
4) Enzyme N6-(dihydrolipoyl)lysine <=> Enzyme N6-(lipoyl)lysine. Reaction R07618 (lpdA), as in step 6 of module M00009.

Further reactions:
* Oxaloacetate => Phosphoenolpyruvate. ATP + Oxaloacetate <=> ADP + Phosphoenolpyruvate + CO2 (R00341, EC 4.1.1.49). Catalysed by phosphoenolpyruvate carboxykinase (ATP): JZ785_21305.

Modules complete in this genome:
* Citrate cycle, first carbon oxidation, oxaloacetate => 2-oxoglutarate (M00010)
* Citrate cycle, second carbon oxidation, 2-oxoglutarate => oxaloacetate (M00011)
* Gluconeogenesis, oxaloacetate => fructose-6P (M00003)
* Citrate cycle (TCA cycle, Krebs cycle) (M00009)
* Pyruvate oxidation, pyruvate => acetyl-CoA (M00307)
